One subsystem of EMBL GEMs Nocardiopsis ganjiahuensis DSM 45031, a genome-scale metabolic model of Nocardiopsis ganjiahuensis DSM 45031: 3 reactions and 5 genes.
The model file names no subsystems; reactions are grouped by the subsystem or pathway that their identifiers have in BiGG, VMH, KEGG or MetaCyc, so a group may be only a fragment of its pathway.

1. Acyl Carrier Protein Synthase, EC 3.6.1.-
   Coenzyme A + H2O → 2 H+ + Pantetheine 4'-phosphate + Adenosine 3',5'-bisphosphate  (cytosol)
   Genes: WP_017590151.1

2. 2C-methyl-D-erythritol 2,4 cyclodiphosphate dehydratase
   2-C-methyl-D-erythritol 2,4-cyclodiphosphate + H+ + Ferredoxin (reduced form 4:2) → 1-hydroxy-2-methyl-2-(E)-butenyl 4-diphosphate + H2O + Ferredoxin (oxidized form 4:2)  (cytosol)
   Genes: WP_017584982.1

3. Phosphopantothenate-cysteine ligase, EC 6.3.2.5
   D-4'-Phosphopantothenate + CTP + L-Cysteine → N-((R)-4-Phosphopantothenoyl)-L-cysteine + CDP + H+ + Phosphate  (cytosol)
   Genes: WP_017585903.1 or WP_017590409.1 or WP_083936458.1

Subsystem: Vitamins and Cofactor Biosynthesis